L-serine biosynthesis in Leptospira saintgironsiae

Class: Amino-acid biosynthesis. Proteins placed by automatic annotation (unreviewed entries).

Sub-pathway: L-serine from 3-phospho-D-glycerate
Step 1 of 3: phosphoglycerate dehydrogenase (EC 1.1.1.95); 2-oxoglutarate reductase (EC 1.1.1.399). Genes: CH362_08870 (A0A2M9YD10)
  (2R)-3-phosphoglycerate + NAD(+) = 3-phosphooxypyruvate + NADH + H(+) [RHEA:12641]
  (R)-2-hydroxyglutarate + NAD(+) = 2-oxoglutarate + NADH + H(+) [RHEA:49612]
Step 2 of 3: phosphoserine transaminase (EC 2.6.1.52). Genes: serC (CH362_03110, A0A2M9YGW7)
  O-phospho-L-serine + 2-oxoglutarate = 3-phosphooxypyruvate + L-glutamate [RHEA:14329]
  4-(phosphooxy)-L-threonine + 2-oxoglutarate = (R)-3-hydroxy-2-oxo-4-phosphooxybutanoate + L-glutamate [RHEA:16573]
Step 3 of 3: phosphoserine phosphatase (EC 3.1.3.3). Genes: serB (CH362_09400, A0A2M9YD96)
  O-phospho-D-serine + H2O = D-serine + phosphate [RHEA:24873]
  O-phospho-L-serine + H2O = L-serine + phosphate [RHEA:21208]
